MapMan bin: RNA biosynthesis > RNA polymerase II-dependent transcription > transcription initiation > TFIIa basal transcription factor heterodimer
Species: Spirodela polyrhiza
Database: MapMan bin assignment (MapMan store resource 545)
Identifier: 15.3.3.1
Parent bin: RNA biosynthesis > RNA polymerase II-dependent transcription > transcription initiation
Child terms with annotated genes: RNA biosynthesis > RNA polymerase II-dependent transcription > transcription initiation > TFIIa basal transcription factor heterodimer > large subunit (3); RNA biosynthesis > RNA polymerase II-dependent transcription > transcription initiation > TFIIa basal transcription factor heterodimer > small subunit (1)

RNA biosynthesis > RNA polymerase II-dependent transcription > transcription initiation > TFIIa basal transcription factor heterodimer > large subunit (3):
spipo22g0039200, spipo29g0025800, spipo29g0025900

RNA biosynthesis > RNA polymerase II-dependent transcription > transcription initiation > TFIIa basal transcription factor heterodimer > small subunit (1):
- spipo7g0016200
